# beta-Lactam resistance - Parvicella tangerina
KEGG pathway ptan01501
Organism: Parvicella tangerina (Prokaryotes > Bacteria > Bacteroidota > Parvicella)
Derived from the reference map by orthology, which does not show that the pathway is active here.
Only part of this genome's gene assignments is listed here.
Class: Human Diseases > Drug resistance: antimicrobial

[Interactions and regulation (reference wiring, genes placed by orthology)]
- bla inhibits beta-Lactam antibiotics.
- beta-Lactam antibiotics inhibits mrcA_1/mrcA_2 and the complex of bepE + bepF + ttgI/CRYO30217_01252 [tolC].

[Genes]
- bepF (CRYO30217_01377): membrane fusion protein, multidrug efflux system [K03585]
- mrcA_1 (CRYO30217_00314): Penicillin-binding protein 1A [K05366; EC 2.4.99.28, 3.4.16.4]
- mrcA_2 (CRYO30217_02798): Penicillin-binding protein 1A [K05366; EC 2.4.99.28, 3.4.16.4]
- CRYO30217_01252: hypothetical protein [K12340]
- bla (CRYO30217_03556): beta-lactamase class D [K17838; EC 3.5.2.6]
- bepE (CRYO30217_01376): multidrug efflux pump [K18138]
- ttgI (CRYO30217_01375): outer membrane protein, multidrug efflux system [K18139]
